Protein translocation > nucleus > nucleocytoplasmic transport > cargo receptor activities > import karyopherin (IMB4)
Chlamydomonas reinhardtii, MapMan bin assignment (PLAZA 5.0)

Identifier: 23.5.1.2.5
Parent bin: Protein translocation > nucleus > nucleocytoplasmic transport > cargo receptor activities

Genes assigned to this bin (1):
- CHLRE_12g490850v5 (uncharacterized protein)
